AMP biosynthesis via salvage pathway in Sulfitobacter guttiformis

Class: Purine metabolism. Proteins placed by automatic annotation (unreviewed entries).

Sub-pathway: AMP from ADP
Step 1 of 1: adenylate kinase (EC 2.7.4.3). Genes: adk (C8N30_1043, A0A420DQH2)
  AMP + ATP = 2 ADP [RHEA:12973]

Sub-pathway: AMP from adenine
Step 1 of 1: adenine phosphoribosyltransferase (EC 2.4.2.7). Genes: apt (C8N30_0586, A0A420DP71)
  AMP + diphosphate = 5-phospho-alpha-D-ribose 1-diphosphate + adenine [RHEA:16609]
